# Glycolysis / Gluconeogenesis - Rhodomicrobium lacus
KEGG pathway rlac00010
Organism: Rhodomicrobium lacus (Prokaryotes > Bacteria > Alphaproteobacteria > Rhodomicrobium)
Genes are placed on KEGG's reference pathway by orthology. The organism may not use every step.
Class: Metabolism > Carbohydrate metabolism

Glycolysis is the process of converting glucose into pyruvate and generating small amounts of ATP (energy) and NADH (reducing power). It is a central pathway that produces important precursor metabolites: six-carbon compounds of glucose-6P and fructose-6P and three-carbon compounds of glycerone-P, glyceraldehyde-3P, glycerate-3P, phosphoenolpyruvate, and pyruvate. Acetyl-CoA, another important precursor metabolite, is produced by oxidative decarboxylation of pyruvate. When the enzyme genes of this pathway are examined in completely sequenced genomes, the reaction steps of three-carbon compounds from glycerone-P to pyruvate form a conserved core module, which is found in almost all organisms and which sometimes contains operon structures in bacterial genomes. Gluconeogenesis is a synthesis pathway of glucose from noncarbohydrate precursors. It is essentially a reversal of glycolysis with minor variations of alternative paths.

[Gluconeogenesis, oxaloacetate => fructose-6P (module M00003, complete in this genome)]
Step 1: Oxaloacetate => Phosphoenolpyruvate. ATP + Oxaloacetate <=> ADP + Phosphoenolpyruvate + CO2 (R00341, EC 4.1.1.49). Catalysed by phosphoenolpyruvate carboxykinase (ATP): QMO75_07905.
Step 2: Phosphoenolpyruvate <=> 2-Phospho-D-glycerate. 2-Phospho-D-glycerate <=> Phosphoenolpyruvate + H2O (R00658, EC 4.2.1.11). Catalysed by enolase 1/2/3: QMO75_01965, eno (QMO75_08430).
Step 3: 2-Phospho-D-glycerate <=> 3-Phospho-D-glycerate (R01518, EC 5.4.2.11). Catalysed by 2,3-bisphosphoglycerate-dependent phosphoglycerate mutase: QMO75_05210.
Step 4: 3-Phospho-D-glycerate <=> 3-Phospho-D-glyceroyl phosphate. ATP + 3-Phospho-D-glycerate <=> ADP + 3-Phospho-D-glyceroyl phosphate (R01512, EC 2.7.2.3). Catalysed by phosphoglycerate kinase: QMO75_14695.
Step 5: 3-Phospho-D-glyceroyl phosphate <=> D-Glyceraldehyde 3-phosphate. D-Glyceraldehyde 3-phosphate + Orthophosphate + NAD+ <=> 3-Phospho-D-glyceroyl phosphate + NADH + H+ (R01061, EC 1.2.1.12). Catalysed by glyceraldehyde 3-phosphate dehydrogenase (phosphorylating): gap (QMO75_05875).
Step 6: D-Glyceraldehyde 3-phosphate <=> Glycerone phosphate (R01015, EC 5.3.1.1). Catalysed by triosephosphate isomerase (TIM): tpiA (QMO75_01020).
Step 7: Glycerone phosphate + D-Glyceraldehyde 3-phosphate <=> D-Fructose 1,6-bisphosphate. D-Fructose 1,6-bisphosphate <=> Glycerone phosphate + D-Glyceraldehyde 3-phosphate (R01068, EC 4.1.2.13). Catalysed by fructose-bisphosphate aldolase, class II: fba (QMO75_14690).
Step 8: D-Fructose 1,6-bisphosphate => D-Fructose 6-phosphate. D-Fructose 1,6-bisphosphate + H2O <=> D-Fructose 6-phosphate + Orthophosphate (R00762, EC 3.1.3.11). Catalysed by fructose-1,6-bisphosphatase I: QMO75_08775; fructose-1,6-bisphosphatase II / sedoheptulose-1,7-bisphosphatase: glpX (QMO75_16810).

[Pyruvate oxidation, pyruvate => acetyl-CoA (module M00307, complete in this genome)]
Step 1: Pyruvate + Thiamin diphosphate => 2-(alpha-Hydroxyethyl)thiamine diphosphate. Pyruvate + Thiamin diphosphate <=> 2-(alpha-Hydroxyethyl)thiamine diphosphate + CO2 (R00014, EC 1.2.4.1). Catalysed by pyruvate dehydrogenase E1 component subunit alpha: pdhA (QMO75_02790); pyruvate dehydrogenase E1 component subunit beta: QMO75_02800.
Step 2: 2-(alpha-Hydroxyethyl)thiamine diphosphate + Enzyme N6-(lipoyl)lysine <=> [Dihydrolipoyllysine-residue acetyltransferase] S-acetyldihydrolipoyllysine + Thiamin diphosphate (R03270, EC 1.2.4.1). Catalysed by pyruvate dehydrogenase E1 component subunit alpha: pdhA; pyruvate dehydrogenase E1 component subunit beta: QMO75_02800.
Step 3: [Dihydrolipoyllysine-residue acetyltransferase] S-acetyldihydrolipoyllysine <=> Acetyl-CoA + Enzyme N6-(dihydrolipoyl)lysine. Acetyl-CoA + Enzyme N6-(dihydrolipoyl)lysine <=> CoA + [Dihydrolipoyllysine-residue acetyltransferase] S-acetyldihydrolipoyllysine (R02569, EC 2.3.1.12). Catalysed by pyruvate dehydrogenase E2 component (dihydrolipoyllysine-residue acetyltransferase): QMO75_02810.
- Alternative to steps 1-3: Pyruvate => Acetyl-CoA. Pyruvate + CoA + NAD+ <=> Acetyl-CoA + CO2 + NADH + H+ (R00209, EC 1.2.1.104). Catalysed by pyruvate dehydrogenase E1 component subunit alpha: pdhA; pyruvate dehydrogenase E1 component subunit beta: QMO75_02800; dihydrolipoyl dehydrogenase: lpdA (QMO75_02815), lpdA (QMO75_05720); pyruvate dehydrogenase E2 component (dihydrolipoyllysine-residue acetyltransferase): QMO75_02810.
Step 4: Enzyme N6-(dihydrolipoyl)lysine <=> Enzyme N6-(lipoyl)lysine. Enzyme N6-(dihydrolipoyl)lysine + NAD+ <=> Enzyme N6-(lipoyl)lysine + NADH + H+ (R07618, EC 1.8.1.4). Catalysed by dihydrolipoyl dehydrogenase: lpdA.

[Glycolysis (Embden-Meyerhof pathway), glucose => pyruvate (module M00001, partly present)]
Step 1: alpha-D-Glucose => alpha-D-Glucose 6-phosphate. ATP + alpha-D-Glucose <=> ADP + alpha-D-Glucose 6-phosphate (R01786, EC 2.7.1.2). Catalysed by glucokinase: QMO75_09380.
Step 2: alpha-D-Glucose 6-phosphate <=> D-Fructose 6-phosphate (R13199, EC 5.3.1.9). Catalysed by glucose-6-phosphate isomerase: QMO75_11430.
Step 3: D-Fructose 6-phosphate => D-Fructose 1,6-bisphosphate. Reaction R00756 or R05805. No gene is listed for this step.
Step 4: D-Fructose 1,6-bisphosphate <=> Glycerone phosphate + D-Glyceraldehyde 3-phosphate. Reaction R01068 (fba), as in step 7 of module M00003.
Step 5: Glycerone phosphate <=> D-Glyceraldehyde 3-phosphate. Reaction R01015 (tpiA), as in step 6 of module M00003.
Step 6: D-Glyceraldehyde 3-phosphate <=> 3-Phospho-D-glyceroyl phosphate. Reaction R01061 (gap), as in step 5 of module M00003.
Step 7: 3-Phospho-D-glyceroyl phosphate <=> 3-Phospho-D-glycerate. Reaction R01512 (QMO75_14695), as in step 4 of module M00003.
Step 8: 3-Phospho-D-glycerate <=> 2-Phospho-D-glycerate. Reaction R01518 (QMO75_05210), as in step 3 of module M00003.
Step 9: 2-Phospho-D-glycerate <=> Phosphoenolpyruvate. Reaction R00658 (QMO75_01965, eno), as in step 2 of module M00003.
Step 10: Phosphoenolpyruvate => Pyruvate. ATP + Pyruvate <=> ADP + Phosphoenolpyruvate (R00200, EC 2.7.1.40). Catalysed by pyruvate kinase: pyk (QMO75_05910).

[Further reactions]
- beta-D-Glucose => beta-D-Glucose 6-phosphate. ATP + beta-D-Glucose <=> ADP + beta-D-Glucose 6-phosphate (R01600, EC 2.7.1.2). Catalysed by glucokinase: QMO75_09380.
- alpha-D-Glucose 6-phosphate <=> beta-D-Glucose 6-phosphate (R02739, EC 5.3.1.9). Catalysed by glucose-6-phosphate isomerase: QMO75_11430.
- alpha-D-Glucose 6-phosphate <=> beta-D-Fructose 6-phosphate (R02740, EC 5.3.1.9). Catalysed by glucose-6-phosphate isomerase: QMO75_11430.
- Pyruvate <=> Phosphoenolpyruvate. ATP + Pyruvate + Orthophosphate <=> AMP + Phosphoenolpyruvate + Diphosphate (R00206, EC 2.7.9.1). Catalysed by pyruvate, orthophosphate dikinase: ppdK (QMO75_01770).
- Acetate => Acetyl-CoA. ATP + Acetate + CoA <=> AMP + Diphosphate + Acetyl-CoA (R00235, EC 6.2.1.1). Catalysed by acetyl-CoA synthetase: acs (QMO75_05460), acs (QMO75_15080).
- Acetaldehyde <=> Acetate. Acetaldehyde + NADP+ + H2O <=> Acetate + NADPH + H+ (R00711, EC 1.2.1.-). Catalysed by aldehyde dehydrogenase: QMO75_02465.
- Ethanol <=> Acetaldehyde. Ethanol + NADP+ <=> Acetaldehyde + NADPH + H+ (R00746, EC 1.1.1.2). Catalysed by alcohol dehydrogenase (NADP+): QMO75_07455.
- Ethanol <=> Acetaldehyde. Ethanol + NAD+ <=> Acetaldehyde + NADH + H+ (R00754, EC 1.1.1.1). Catalysed by S-(hydroxymethyl)glutathione dehydrogenase / alcohol dehydrogenase: QMO75_14740; alcohol dehydrogenase: yiaY (QMO75_03225).
- D-Glucose 1-phosphate <=> alpha-D-Glucose 6-phosphate (R00959, EC 5.4.2.2). Catalysed by phosphoglucomutase: QMO75_08965; phosphomannomutase / phosphoglucomutase: QMO75_16690.

[Compounds on the reference map, across all species]
Pyruvate; Acetyl-CoA; D-Glucose; Acetate; Oxaloacetate; Thiamin diphosphate; Phosphoenolpyruvate; Acetaldehyde; D-Fructose 6-phosphate; D-Glucose 1-phosphate; Glycerone phosphate; D-Glyceraldehyde 3-phosphate; (S)-Lactate; 3-Phospho-D-glycerate; beta-D-Glucose; 3-Phospho-D-glyceroyl phosphate; alpha-D-Glucose; D-Fructose 1,6-bisphosphate; Ethanol; 2-Phospho-D-glycerate; alpha-D-Glucose 6-phosphate; 2,3-Bisphospho-D-glycerate; beta-D-Glucose 6-phosphate; Salicin; 2-(alpha-Hydroxyethyl)thiamine diphosphate; Arbutin; Arbutin 6-phosphate; Salicin 6-phosphate; Enzyme N6-(lipoyl)lysine; Enzyme N6-(dihydrolipoyl)lysine; [Dihydrolipoyllysine-residue acetyltransferase] S-acetyldihydrolipoyllysine

[Modules complete in this genome]
- Glycolysis, core module involving three-carbon compounds (M00002)
- Gluconeogenesis, oxaloacetate => fructose-6P (M00003)
- Pyruvate oxidation, pyruvate => acetyl-CoA (M00307)

[Related pathways]
- Citrate cycle (TCA cycle); Pentose phosphate pathway; Starch and sucrose metabolism; Pyruvate metabolism; Propanoate metabolism; Carbon fixation by Calvin cycle
